Organism: Naegleria fowleri. Proteins placed by automatic annotation (unreviewed entries).

Sub-pathway: S-adenosyl-L-methionine from L-methionine
Step 1 of 1: methionine adenosyltransferase (EC 2.5.1.6). Genes: FDP41_004542 (A0A6A5BFM8), FDP41_004598 (A0A6A5BQ69)
  L-methionine + ATP + H2O = S-adenosyl-L-methionine + phosphate + diphosphate [RHEA:21080]

Pathway: S-adenosyl-L-methionine biosynthesis (amino-acid biosynthesis) in Naegleria fowleri.
